Ethanolamine degradation in Aquipseudomonas alcaligenes NBRC 14159

Class: Amine and polyamine degradation. Proteins placed by automatic annotation (unreviewed entries).

Member: ethanolamine ammonia-lyase (EC 4.3.1.7). Genes: eutC (PA6_021_00670, U2Z6L9), eutB (PA6_021_00680, U2ZQN6)
  ethanolamine = acetaldehyde + NH4(+) [RHEA:15313]
